# Solute transport > channels > VIC superfamily

Organism: Actinidia chinensis
Source: MapMan bin assignment (PLAZA 5.0)

Solute transport > channels > VIC superfamily > voltage-gated calcium cation channel (TPC) (2):
Actinidia11032 Actinidia11076

Solute transport > channels > VIC superfamily > voltage-gated potassium cation channel (AKT/SKOR/GORK) (15):
Actinidia00202, Actinidia06480, Actinidia07441, Actinidia09058, Actinidia13261, Actinidia13298, Actinidia14625, Actinidia15691, Actinidia16715, Actinidia17193, Actinidia19524, Actinidia26414, Actinidia35720, Actinidia39030, Actinidia40442

Solute transport > channels > VIC superfamily > voltage-gated potassium cation channel (TPK/KCO) (5):
- Actinidia05016
- Actinidia07502
- Actinidia16735
- Actinidia21345
- Actinidia35398

Solute transport > channels > VIC superfamily > cyclic nucleotide-gated cation channel (CNGC) (13):
- Actinidia01966
- Actinidia01973
- Actinidia03162
- Actinidia05145
- Actinidia10149
- Actinidia17572
- Actinidia20229
- Actinidia22268
- Actinidia24029
- Actinidia26243
- Actinidia38671
- Actinidia39406
- Actinidia39408

Solute transport > channels > VIC superfamily > cation channel (DMI1) (5):
Actinidia06474, Actinidia08449, Actinidia11439, Actinidia26167, Actinidia40096

Identifier: 24.3.2
Parent bin: Solute transport > channels
Child terms with annotated genes: Solute transport > channels > VIC superfamily > voltage-gated calcium cation channel (TPC) (2); Solute transport > channels > VIC superfamily > voltage-gated potassium cation channel (AKT/SKOR/GORK) (15); Solute transport > channels > VIC superfamily > voltage-gated potassium cation channel (TPK/KCO) (5); Solute transport > channels > VIC superfamily > cyclic nucleotide-gated cation channel (CNGC) (13); Solute transport > channels > VIC superfamily > cation channel (DMI1) (5)
